# Cell cycle organisation > DNA replication > maturation > ribonuclease H2 complex > subunit A

Organism: Daucus carota
Source: MapMan bin assignment (PLAZA 5.0)

Genes assigned to this bin (2):
- DCAR_006354
- DCAR_006363

Identifier: 13.2.4.1.1
Parent bin: Cell cycle organisation > DNA replication > maturation > ribonuclease H2 complex
